A KEGG organism pathway
Organism: Aquimarina muelleri (Prokaryotes > Bacteria > Bacteroidota > Aquimarina)
Derived from the reference map by orthology, which does not show that the pathway is active here.
Only part of this genome's gene assignments is listed here.

Reactions:
- N-Acetyl-L-glutamate => N-Acetyl-L-glutamate 5-phosphate. ATP + N-Acetyl-L-glutamate <=> ADP + N-Acetyl-L-glutamate 5-phosphate (R02649, EC 2.7.2.8). Catalysed by acetylglutamate kinase: argB (ACSTS3_04030).
- N-Acetyl-L-glutamate 5-phosphate => N-Acetyl-L-glutamate 5-semialdehyde. N-Acetyl-L-glutamate 5-semialdehyde + Orthophosphate + NADP+ <=> N-Acetyl-L-glutamate 5-phosphate + NADPH + H+ (R03443, EC 1.2.1.38). Catalysed by N-acetyl-gamma-glutamyl-phosphate reductase: argC (ACSTS3_04010).
- N-(L-Arginino)succinate => L-Arginine + Fumarate. N-(L-Arginino)succinate <=> Fumarate + L-Arginine (R01086, EC 4.3.2.1). Catalysed by argininosuccinate lyase: argH (ACSTS3_04040).
- L-Glutamine => Carbamoyl phosphate. 2 ATP + L-Glutamine + HCO3- + H2O <=> 2 ADP + Orthophosphate + L-Glutamate + Carbamoyl phosphate (R00575, EC 6.3.5.5). Catalysed by carbamoyl-phosphate synthase large subunit: carB (ACSTS3_09165); carbamoyl-phosphate synthase small subunit: carA (ACSTS3_00920).
- L-Glutamate <=> Ammonia. L-Glutamate + NADP+ + H2O <=> 2-Oxoglutarate + Ammonia + NADPH + H+ (R00248, EC 1.4.1.4). Catalysed by glutamate dehydrogenase (NADP+): gdhA (ACSTS3_16635).
- L-Glutamine => Ammonia. L-Glutamine + H2O <=> L-Glutamate + Ammonia (R00256, EC 3.5.1.2, 6.3.5.5). Catalysed by glutaminase: ACSTS3_12520; carbamoyl-phosphate synthase large subunit: carB; carbamoyl-phosphate synthase small subunit: carA.
- 2-Oxoglutarate => L-Glutamate. L-Aspartate + 2-Oxoglutarate <=> Oxaloacetate + L-Glutamate (R00355, EC 2.6.1.1). Catalysed by aspartate aminotransferase: ACSTS3_12750.

This pathway is Arginine biosynthesis - Aquimarina muelleri.
KEGG pathway amue00220
Class: Metabolism > Amino acid metabolism
